# Cyanoamino acid metabolism - Rickettsia slovaca D-CWPP
KEGG pathway rsw00460
Organism: Rickettsia slovaca D-CWPP (Prokaryotes > Bacteria > Alphaproteobacteria > Rickettsia)
Derived from the reference map by orthology, which does not show that the pathway is active here.
Class: Metabolism > Metabolism of other amino acids

Reactions:
  Dhurrin => (S)-4-Hydroxymandelonitrile. Dhurrin + H2O <=> (S)-4-Hydroxymandelonitrile + beta-D-Glucose (R10035, EC 3.2.1.21). Catalysed by beta-glucosidase: MC3_06015.
  Glycine <=> L-Serine. 5,10-Methylenetetrahydrofolate + Glycine + H2O <=> Tetrahydrofolate + L-Serine (R00945, EC 2.1.2.1). Catalysed by glycine hydroxymethyltransferase: glyA (MC3_06425).
  Prunasin => Mandelonitrile. Prunasin + H2O <=> Mandelonitrile + D-Glucose (R02558, EC 3.2.1.21). Catalysed by beta-glucosidase: MC3_06015.
  Amygdalin => Prunasin. Prunasin + D-Glucose <=> Amygdalin + H2O (R02985, EC 3.2.1.21). Catalysed by beta-glucosidase: MC3_06015.
  Lotaustralin => (2R)-2-Hydroxy-2-methylbutanenitrile. Lotaustralin + H2O <=> (2R)-2-Hydroxy-2-methylbutanenitrile + beta-D-Glucose (R10039, EC 3.2.1.21). Catalysed by beta-glucosidase: MC3_06015.
  Linamarin => Acetone cyanohydrin. Linamarin + H2O <=> Acetone cyanohydrin + beta-D-Glucose (R10040, EC 3.2.1.21). Catalysed by beta-glucosidase: MC3_06015.
